Exopolysaccharide biosynthesis - Shinella sp. HZN7
KEGG pathway shz00543
Organism: Shinella sp. HZN7 (Prokaryotes > Bacteria > Alphaproteobacteria > Shinella)
Genes are placed on KEGG's reference pathway by orthology. The organism may not use every step.
Class: Metabolism > Glycan biosynthesis and metabolism

Extracellular polysaccharides or exopolysaccharides (EPS) are diverse macromolecules synthesized by microorganisms and secreted into the surrounding environment. Major parts of biofilms for bacterial communities are formed by exopolysaccharides, such as colonic acid, alginate, Psl polysaccharide, poly-N-acetyl-glucosamine and vibrio polysaccharide. Other examples of EPSs include amylovoran and stewartan in plant-pathogenic bacteria, as well as industrially used xanthan.

Genes:
  shn_09440: serine O-acetyltransferase [K00640; EC 2.3.1.30]
  shn_15650: serine O-acetyltransferase [K00640; EC 2.3.1.30]
  shn_26630: exopolysaccharide biosynthesis protein [K16568]
  shn_26645: exopolysaccharide biosynthesis protein [K16566]
  shn_26655: glycosyl transferase family A [K16564; EC 2.4.-.-]
  shn_26660: succinoglycan biosynthesis protein exov [K16563]
  shn_26665: succinoglycan biosynthesis protein exow [K16562; EC 2.4.-.-]
  shn_26675: succinoglycan biosynthesis protein exoh [K16560]
  shn_26685: glycosyl transferase family 1 [K16558; EC 2.-.-.-]
  shn_26690: succinoglycan biosynthesis protein exoa [K16557; EC 2.4.-.-]
  shn_26695: glycosyl transferase family A [K16556; EC 2.4.-.-]
  shn_26700: glycosyl transferase [K16555; EC 2.4.-.-]
  shn_27230: serine O-acetyltransferase [K00640; EC 2.3.1.30]
  shn_27735: acetyltransferase [K03818; EC 2.3.1.-]
